# Tryptophan metabolism - Hyphomicrobium nitrativorans
KEGG pathway hni00380
Organism: Hyphomicrobium nitrativorans (Prokaryotes > Bacteria > Alphaproteobacteria > Hyphomicrobium)
The steps and any description are KEGG's general ones. This genome's genes are matched to them by orthology.
Class: Metabolism > Amino acid metabolism

[Reactions]
3-Hydroxyanthranilate => Cinnavalininate. 2 3-Hydroxyanthranilate + 4 Oxygen <=> Cinnavalininate + 2 Superoxide + 2 Hydrogen peroxide + 2 H+ (R02670, EC 1.11.1.21, 1.11.1.6). Catalysed by catalase: W911_07460; catalase-peroxidase: W911_14945.
Indole-3-acetaldehyde => Indole-3-acetate. Indole-3-acetaldehyde + NAD+ + H2O <=> Indole-3-acetate + NADH + H+ (R02678, EC 1.2.1.3). Catalysed by aldehyde dehydrogenase (NAD+): W911_11700.
2-Oxoadipate => Glutaryl-CoA. 2-Oxoadipate + CoA + NAD+ <=> Glutaryl-CoA + CO2 + NADH + H+ (R01933, EC 1.2.1.-). Catalysed by dihydrolipoyl dehydrogenase: W911_01445, W911_14380.
Crotonoyl-CoA => (S)-3-Hydroxybutanoyl-CoA. (S)-3-Hydroxybutanoyl-CoA <=> Crotonoyl-CoA + H2O (R03026, EC 4.2.1.17). Catalysed by enoyl-CoA hydratase: W911_00745; 3-hydroxyacyl-CoA dehydrogenase / enoyl-CoA hydratase / 3-hydroxybutyryl-CoA epimerase: W911_11555.
(S)-3-Hydroxybutanoyl-CoA => Acetoacetyl-CoA. (S)-3-Hydroxybutanoyl-CoA + NAD+ <=> Acetoacetyl-CoA + NADH + H+ (R01975, EC 1.1.1.35). Catalysed by 3-hydroxyacyl-CoA dehydrogenase / enoyl-CoA hydratase / 3-hydroxybutyryl-CoA epimerase: W911_11555.
Acetoacetyl-CoA => Acetyl-CoA. 2 Acetyl-CoA <=> CoA + Acetoacetyl-CoA (R00238, EC 2.3.1.9). Catalysed by acetyl-CoA C-acetyltransferase: W911_02960, W911_04560, W911_11550.
5-Hydroxyindoleacetaldehyde => 5-Hydroxyindoleacetate. 5-Hydroxyindoleacetaldehyde + NAD+ + H2O <=> 5-Hydroxyindoleacetate + H+ + NADH (R04903, EC 1.2.1.3). Catalysed by aldehyde dehydrogenase (NAD+): W911_11700.
